Pathway: Citrate cycle (TCA cycle) - Mycolicibacillus parakoreensis
KEGG pathway mpak00020
Organism: Mycolicibacillus parakoreensis (Prokaryotes > Bacteria > Actinomycetota > Mycolicibacillus)
The steps and any description are KEGG's general ones. This genome's genes are matched to them by orthology.
Only part of this genome's gene assignments is listed here.
Class: Metabolism > Carbohydrate metabolism

Citrate cycle, first carbon oxidation, oxaloacetate => 2-oxoglutarate (module M00010, complete in this genome):
(1) Oxaloacetate + Acetyl-CoA <=> Citrate. Citrate + CoA <=> Acetyl-CoA + H2O + Oxaloacetate (R00351, EC 2.3.3.1). Catalysed by citrate synthase: MIU77_03270.
(2) Citrate <=> Isocitrate. Citrate <=> cis-Aconitate + H2O (R01325, EC 4.2.1.3). Catalysed by aconitate hydratase A / 2-methylisocitrate dehydratase: MIU77_13240. Then: Isocitrate <=> cis-Aconitate + H2O (R01900, EC 4.2.1.3). Catalysed by aconitate hydratase A / 2-methylisocitrate dehydratase: MIU77_13240. Alternatively: Citrate <=> Isocitrate (R01324, EC 4.2.1.3). Catalysed by aconitate hydratase A / 2-methylisocitrate dehydratase: MIU77_13240.
(3) Isocitrate => 2-Oxoglutarate. Isocitrate + NADP+ <=> Oxalosuccinate + NADPH + H+ (R01899, EC 1.1.1.42). Catalysed by isocitrate dehydrogenase: MIU77_14445, MIU77_14450. Then: Oxalosuccinate <=> 2-Oxoglutarate + CO2 (R00268, EC 1.1.1.42). Catalysed by isocitrate dehydrogenase: MIU77_14445, MIU77_14450. Alternatively: Isocitrate + NADP+ <=> 2-Oxoglutarate + CO2 + NADPH + H+ (R00267, EC 1.1.1.42). Catalysed by isocitrate dehydrogenase: MIU77_14445, MIU77_14450.

Citrate cycle, second carbon oxidation, 2-oxoglutarate => oxaloacetate (module M00011, complete in this genome):
(1) 2-Oxoglutarate + Enzyme N6-(lipoyl)lysine => [Dihydrolipoyllysine-residue succinyltransferase] S-succinyldihydrolipoyllysine. Reaction R00621 then R03316 or R01700.
(2) [Dihydrolipoyllysine-residue succinyltransferase] S-succinyldihydrolipoyllysine <=> Succinyl-CoA + Enzyme N6-(dihydrolipoyl)lysine. Reaction R02570.
(3) Enzyme N6-(dihydrolipoyl)lysine <=> Enzyme N6-(lipoyl)lysine. Enzyme N6-(dihydrolipoyl)lysine + NAD+ <=> Enzyme N6-(lipoyl)lysine + NADH + H+ (R07618, EC 1.8.1.4). Catalysed by dihydrolipoyl dehydrogenase: lpdA (MIU77_16265).
* Alternative to steps 1-2: 2-Oxoglutarate <=> Succinyl-CoA. 2 Reduced ferredoxin + Succinyl-CoA + CO2 + 2 H+ <=> 2 Oxidized ferredoxin + 2-Oxoglutarate + CoA (R01197, EC 1.2.7.11, 1.2.7.3). Catalysed by 2-oxoglutarate/2-oxoacid ferredoxin oxidoreductase subunit alpha: MIU77_05850; 2-oxoglutarate/2-oxoacid ferredoxin oxidoreductase subunit beta: MIU77_05855.
(4) Succinyl-CoA <=> Succinate. ATP + Succinate + CoA <=> ADP + Orthophosphate + Succinyl-CoA (R00405, EC 6.2.1.5). Catalysed by succinyl-CoA synthetase alpha subunit: sucD (MIU77_03620); succinyl-CoA synthetase beta subunit: sucC (MIU77_03615).
(5) Succinate <=> Fumarate. Quinone + Succinate <=> Hydroquinone + Fumarate (R02164, EC 1.3.5.1). Catalysed by succinate dehydrogenase iron-sulfur subunit: MIU77_14375; succinate dehydrogenase cytochrome b subunit: sdhC (MIU77_14360).
(6) Fumarate <=> (S)-Malate. Reaction R01082.
(7) (S)-Malate => Oxaloacetate. (S)-Malate + Quinone <=> Oxaloacetate + Hydroquinone (R00361, EC 1.1.5.4). Catalysed by malate dehydrogenase (quinone): mqo (MIU77_12205).

Pyruvate oxidation, pyruvate => acetyl-CoA (module M00307, complete in this genome):
(1) Pyruvate + Thiamin diphosphate => 2-(alpha-Hydroxyethyl)thiamine diphosphate. Pyruvate + Thiamin diphosphate <=> 2-(alpha-Hydroxyethyl)thiamine diphosphate + CO2 (R00014, EC 1.2.4.1). Catalysed by pyruvate dehydrogenase E1 component: aceE (MIU77_06620).
(2) 2-(alpha-Hydroxyethyl)thiamine diphosphate + Enzyme N6-(lipoyl)lysine <=> [Dihydrolipoyllysine-residue acetyltransferase] S-acetyldihydrolipoyllysine + Thiamin diphosphate (R03270, EC 1.2.4.1). Catalysed by pyruvate dehydrogenase E1 component: aceE.
(3) [Dihydrolipoyllysine-residue acetyltransferase] S-acetyldihydrolipoyllysine <=> Acetyl-CoA + Enzyme N6-(dihydrolipoyl)lysine. Acetyl-CoA + Enzyme N6-(dihydrolipoyl)lysine <=> CoA + [Dihydrolipoyllysine-residue acetyltransferase] S-acetyldihydrolipoyllysine (R02569, EC 2.3.1.12). Catalysed by pyruvate dehydrogenase E2 component (dihydrolipoyllysine-residue acetyltransferase): sucB (MIU77_06805).
* Alternative to steps 1-3: Pyruvate => Acetyl-CoA. Pyruvate + CoA + NAD+ <=> Acetyl-CoA + CO2 + NADH + H+ (R00209, EC 1.2.1.104). Catalysed by pyruvate dehydrogenase E1 component: aceE; dihydrolipoyl dehydrogenase: lpdA; pyruvate dehydrogenase E2 component (dihydrolipoyllysine-residue acetyltransferase): sucB. Alternatively: 2 Reduced ferredoxin + Acetyl-CoA + CO2 + 2 H+ <=> 2 Oxidized ferredoxin + Pyruvate + CoA (R01196, EC 1.2.7.11). Catalysed by 2-oxoglutarate/2-oxoacid ferredoxin oxidoreductase subunit alpha: MIU77_05850; 2-oxoglutarate/2-oxoacid ferredoxin oxidoreductase subunit beta: MIU77_05855.
(4) Enzyme N6-(dihydrolipoyl)lysine <=> Enzyme N6-(lipoyl)lysine. Reaction R07618 (lpdA), as in step 3 of module M00011.

Modules complete in this genome:
* Citrate cycle, first carbon oxidation, oxaloacetate => 2-oxoglutarate (M00010)
* Citrate cycle, second carbon oxidation, 2-oxoglutarate => oxaloacetate (M00011)
* Gluconeogenesis, oxaloacetate => fructose-6P (M00003)
* Pyruvate oxidation, pyruvate => acetyl-CoA (M00307)
* Methylcitrate cycle (M00982)
